Trehalose biosynthesis in Palleronia aestuarii

Class: Glycan biosynthesis. Proteins placed by automatic annotation (unreviewed entries).

Member: trehalose-phosphatase (EC 3.1.3.12). Genes: LX81_02870 (A0A2W7NMT4), LX81_02569 (A0A2W7NPU2)
  alpha,alpha-trehalose 6-phosphate + H2O = alpha,alpha-trehalose + phosphate [RHEA:23420]
Other members. Genes: LX81_02225 (A0A2W7N6A5)
